Pathway: Ribosome - Novosphingobium olei
KEGG pathway nol03010
Organism: Novosphingobium olei (Prokaryotes > Bacteria > Alphaproteobacteria > Novosphingobium)
Genes are placed on KEGG's reference pathway by orthology. The organism may not use every step.
Only part of this genome's gene assignments is listed here.
Class: Genetic Information Processing > Translation

Genes:
- rplA (NSDW_29160): large subunit ribosomal protein L1 [K02863]
- rplJ (NSDW_34040): large subunit ribosomal protein L10 [K02864]
- rplK (NSDW_29170): large subunit ribosomal protein L11 [K02867]
- rplN (NSDW_08500): large subunit ribosomal protein L14 [K02874]
- rplO (NSDW_08600): large subunit ribosomal protein L15 [K02876]
- rplP (NSDW_08470): large subunit ribosomal protein L16 [K02878]
- rplQ (NSDW_08720): large subunit ribosomal protein L17 [K02879]
- rplR (NSDW_08560): large subunit ribosomal protein L18 [K02881]
- rplB (NSDW_08430): large subunit ribosomal protein L2 [K02886]
- rplT (NSDW_04100): large subunit ribosomal protein L20 [K02887]
- rplU (NSDW_26590): large subunit ribosomal protein L21 [K02888]
- rplV (NSDW_08450): large subunit ribosomal protein L22 [K02890]
- rplX (NSDW_08510): large subunit ribosomal protein L24 [K02895]
- rpmA (NSDW_26580): large subunit ribosomal protein L27 [K02899]
- rpmB (NSDW_00140): large subunit ribosomal protein L28 [K02902]
- rpmC (NSDW_08480): large subunit ribosomal protein L29 [K02904]
- rplC (NSDW_08400): large subunit ribosomal protein L3 [K02906]
- rpmD (NSDW_08580): large subunit ribosomal protein L30 [K02907]
- rpmE (NSDW_24610): large subunit ribosomal protein L31 [K02909]
- rpmF (NSDW_24920): large subunit ribosomal protein L32 [K02911]
- rpmG (NSDW_00490): large subunit ribosomal protein L33 [K02913]
- rpmH (NSDW_03440): large subunit ribosomal protein L34 [K02914]
- rpmI (NSDW_04090): large subunit ribosomal protein L35 [K02916]
- ykgO (NSDW_36690): large subunit ribosomal protein L36 [K02919]
- rplE (NSDW_08520): large subunit ribosomal protein L5 [K02931]
- rplL (NSDW_34050): large subunit ribosomal protein L7/L12 [K02935]
- rplI (NSDW_24230): large subunit ribosomal protein L9 [K02939]
- rpsA (NSDW_17530): small subunit ribosomal protein S1 [K02945]
- rpsK (NSDW_08700): small subunit ribosomal protein S11 [K02948]
- rpsL (NSDW_08350): small subunit ribosomal protein S12 [K02950]
- rpsM (NSDW_08690): small subunit ribosomal protein S13 [K02952]
- rpsN (NSDW_08530): small subunit ribosomal protein S14 [K02954]
- rpsO (NSDW_13430): small subunit ribosomal protein S15 [K02956]
- rpsP (NSDW_24380): small subunit ribosomal protein S16 [K02959]
- rpsQ (NSDW_08490): small subunit ribosomal protein S17 [K02961]
- rpsR (NSDW_24220): small subunit ribosomal protein S18 [K02963]
- rpsS (NSDW_08440): small subunit ribosomal protein S19 [K02965]
- rpsB (NSDW_28580): small subunit ribosomal protein S2 [K02967]
- rpsT (NSDW_37200): small subunit ribosomal protein S20 [K02968]
- rpsU (NSDW_00990): small subunit ribosomal protein S21 [K02970]
- rpsC (NSDW_08460): small subunit ribosomal protein S3 [K02982]
- rpsD (NSDW_19390): small subunit ribosomal protein S4 [K02986]
- rpsE (NSDW_08570): small subunit ribosomal protein S5 [K02988]
- rpsF (NSDW_24210): small subunit ribosomal protein S6 [K02990]
- rpsG (NSDW_08360): small subunit ribosomal protein S7 [K02992]
- rpsH (NSDW_08540): small subunit ribosomal protein S8 [K02994]
- rpsI (NSDW_33770): small subunit ribosomal protein S9 [K02996]
